UMP biosynthesis via salvage pathway in Candidatus Borrelia tachyglossi

Class: Pyrimidine metabolism. Proteins placed by automatic annotation (unreviewed entries).

Sub-pathway: UMP from uridine
Step 1 of 1: uridine/cytidine kinase (EC 2.7.1.48). Genes: udk (CR532_00070, A0A2S1LVV6)
  cytidine + ATP = CMP + ADP + H(+) [RHEA:24674]
  uridine + ATP = UMP + ADP + H(+) [RHEA:16825]
